L-isoleucine biosynthesis in Tritonibacter aquimaris

Class: Amino-acid biosynthesis. Proteins placed by automatic annotation (unreviewed entries).

Sub-pathway: 2-oxobutanoate from L-threonine
Step 1 of 1: threonine ammonia-lyase (EC 4.3.1.19). Genes: ilvA (GG681_04445, A0A844ARS9)
  L-threonine = 2-oxobutanoate + NH4(+) [RHEA:22108]

Sub-pathway: 2-oxobutanoate from pyruvate
Step 1 of 3: (R)-citramalate synthase (EC 2.3.3.21). Genes: GG681_02690 (A0A844AT19)
  pyruvate + acetyl-CoA + H2O = (3R)-citramalate + CoA + H(+) [RHEA:19045]

Sub-pathway: L-isoleucine from 2-oxobutanoate
Step 1 of 4: acetolactate synthase (EC 2.2.1.6). Genes: GG681_09845 (A0A844AQ29), ilvN (GG681_09840, A0A844AYA7)
  2 pyruvate + H(+) = (2S)-2-acetolactate + CO2 [RHEA:25249]
Step 2 of 4: ketol-acid reductoisomerase (NADP(+)) (EC 1.1.1.86); ketol-acid reductoisomerase [NAD(P)(+)] (EC 1.1.1.383). Genes: ilvC (GG681_10855, A0A844AYX2)
  (2R)-2,3-dihydroxy-3-methylbutanoate + NADP(+) = (2S)-2-acetolactate + NADPH + H(+) [RHEA:22068]
  (2R,3R)-2,3-dihydroxy-3-methylpentanoate + NADP(+) = (S)-2-ethyl-2-hydroxy-3-oxobutanoate + NADPH + H(+) [RHEA:13493]
Step 3 of 4: dihydroxy-acid dehydratase (EC 4.2.1.9). Genes: ilvD (GG681_12960, A0A844AMJ6)
  (2R)-2,3-dihydroxy-3-methylbutanoate = 3-methyl-2-oxobutanoate + H2O [RHEA:24809]
  (2R,3R)-2,3-dihydroxy-3-methylpentanoate = (S)-3-methyl-2-oxopentanoate + H2O [RHEA:27694]
Step 4 of 4: branched-chain-amino-acid transaminase (EC 2.6.1.42). Genes: ilvE (GG681_04845, A0A844AXQ1)
  L-isoleucine + 2-oxoglutarate = (S)-3-methyl-2-oxopentanoate + L-glutamate [RHEA:24801]
  L-valine + 2-oxoglutarate = 3-methyl-2-oxobutanoate + L-glutamate [RHEA:24813]
  L-leucine + 2-oxoglutarate = 4-methyl-2-oxopentanoate + L-glutamate [RHEA:18321]
